Guanine degradation in Cryobacterium cryoconiti

Class: Purine metabolism. Proteins placed by automatic annotation (unreviewed entries).

Other members. Genes: E3T49_01795 (A0A4Y8K1R2)
